# Cytoskeleton organisation > microtubular network > Kinesin microtubule-based motor protein activities > motor protein (Kinesin-12)

Organism: Glycine max
Source: MapMan bin assignment (PLAZA 5.0)

Genes assigned to this bin (13):
- LOC100814373 (kinesin-like protein KIN-12E)
- LOC100817614 (kinesin-like protein KIN-12B)
- LOC100782128 (kinesin-like protein KIN-12F)
- LOC100785790 (kinesin-like protein KIN-12B)
- LOC100790067 (kinesin-like protein KIN-12A)
- LOC100784708 (kinesin-like protein KIN-12F)
- LOC100817801 (kinesin-like protein KIN-12C)
- LOC100790375 (kinesin-like protein KIN-12B)
- LOC100817066 (kinesin-like protein KIN-12F)
- LOC100809655 (kinesin-like protein KIN-12D)
- LOC100795729 (kinesin-like protein KIN-12D)
- LOC100806960 (kinesin-like protein KIN-12F)
- LOC100776015 (kinesin-like protein KIN-12E)

Identifier: 20.1.3.10
Parent bin: Cytoskeleton organisation > microtubular network > Kinesin microtubule-based motor protein activities
